Mycolic acid biosynthesis in Streptomyces scabichelini

Class: Lipid metabolism. Proteins placed by automatic annotation (unreviewed entries).

Member: enoyl-[acyl-carrier-protein] reductase (NADH) (EC 1.3.1.9). Genes: fabI (G5C60_16315, A0A6G4V568)
  a 2,3-saturated acyl-[ACP] + NAD(+) = a (2E)-enoyl-[ACP] + NADH + H(+) [RHEA:10240]
